Organism: Chenopodium quinoa
Source: MapMan bin assignment (MapMan store resource 546)

Genes assigned to this bin (4):
aur62017477-ra aur62037798-ra aur62022776-ra aur62029228-ra

MapMan bin: Photosynthesis > calvin cycle > ribulose-1,5-bisphosphat carboxylase/oxygenase (RuBisCo) activity > RuBisCo assembly > CPN60 chaperonin heterodimer > subunit alpha
Identifier: 1.2.1.2.1.1
Parent bin: Photosynthesis > calvin cycle > ribulose-1,5-bisphosphat carboxylase/oxygenase (RuBisCo) activity > RuBisCo assembly > CPN60 chaperonin heterodimer
